Organism: Brassica rapa
Source: MapMan bin assignment (PLAZA 5.0)

Genes assigned to this bin (23):
BraA01t00158Z, BraA01t00891Z, BraA03t09910Z, BraA03t14877Z, BraA03t15565Z, BraA03t15566Z, BraA04t17391Z, BraA05t20955Z, BraA05t21050Z, BraA06t24446Z, BraA07t28869Z, BraA08t32407Z, BraA08t32596Z, BraA08t33965Z, BraA08t34221Z, BraA08t34222Z, BraA08t34472Z, BraA08t35043Z, BraA09t37629Z, BraA09t38345Z, BraA09t39221Z, BraA09t41090Z, BraA09t41438Z

MapMan bin: Phytohormone action > signalling peptides > NCRP (non-cysteine-rich-peptide) category > PIP/PIPL-peptide activity > PIP/PIPL-precursor polypeptide
Identifier: 11.10.1.1.1
Parent bin: Phytohormone action > signalling peptides > NCRP (non-cysteine-rich-peptide) category > PIP/PIPL-peptide activity
